Organism: Paenibacillus agri. Proteins placed by automatic annotation (unreviewed entries).

Sub-pathway: CTP from cytidine
Step 1 of 3: uridine/cytidine kinase (EC 2.7.1.48). Genes: udk (HPT30_21650, A0A850EP81)
  cytidine + ATP = CMP + ADP + H(+) [RHEA:24674]
  uridine + ATP = UMP + ADP + H(+) [RHEA:16825]

Pathway: CTP biosynthesis via salvage pathway (pyrimidine metabolism) in Paenibacillus agri.
